Propanoate metabolism - Desulfoglaeba alkanexedens
KEGG pathway dax00640
Organism: Desulfoglaeba alkanexedens (Prokaryotes > Bacteria > Thermodesulfobacteriota > Desulfoglaeba)
Projected from a reference pathway through KEGG orthologs, so not all of it need apply to this organism.
Class: Metabolism > Carbohydrate metabolism

Propanoyl-CoA metabolism, propanoyl-CoA => succinyl-CoA (module M00741, partly present)
Step 1: Propanoyl-CoA => (S)-Methylmalonyl-CoA. Reaction R01859. No gene is listed for this step.
Step 2: (S)-Methylmalonyl-CoA <=> (R)-Methylmalonyl-CoA. (R)-Methylmalonyl-CoA <=> (S)-Methylmalonyl-CoA (R02765, EC 5.1.99.1). Catalysed by methylmalonyl-CoA/ethylmalonyl-CoA epimerase: mce (FDQ92_03490).
Step 3: (R)-Methylmalonyl-CoA <=> Succinyl-CoA (R00833, EC 5.4.99.2). Catalysed by methylmalonyl-CoA mutase, N-terminal domain: FDQ92_09115, FDQ92_06635, FDQ92_03475, FDQ92_13100; methylmalonyl-CoA mutase, C-terminal domain: FDQ92_09105, FDQ92_06630, FDQ92_03480, FDQ92_12550, FDQ92_13125.

Further reactions
  Propenoyl-CoA <=> 3-Hydroxypropionyl-CoA. 3-Hydroxypropionyl-CoA <=> Propenoyl-CoA + H2O (R03045, EC 4.2.1.17). Catalysed by 3-hydroxyacyl-CoA dehydrogenase / enoyl-CoA hydratase / 3-hydroxybutyryl-CoA epimerase: FDQ92_13120.
  Propanoyl-CoA <=> Propionyladenylate. Propionyladenylate + CoA <=> AMP + Propanoyl-CoA (R00926, EC 6.2.1.1, 6.2.1.17). Catalysed by acetyl-CoA synthetase: acs (FDQ92_14975); propionyl-CoA synthetase: FDQ92_03900.
  Propionyladenylate <=> Propanoate. ATP + Propanoate <=> Diphosphate + Propionyladenylate (R01354, EC 6.2.1.1, 6.2.1.17). Catalysed by acetyl-CoA synthetase: acs; propionyl-CoA synthetase: FDQ92_03900.
  Propanoyl-CoA => 2-Oxobutanoate. 2 Oxidized ferredoxin + 2-Oxobutanoate + CoA <=> 2 Reduced ferredoxin + Propanoyl-CoA + CO2 + 2 H+ (R01199, EC 1.2.7.1). Catalysed by pyruvate ferredoxin oxidoreductase alpha subunit: porA (FDQ92_07715); pyruvate ferredoxin oxidoreductase beta subunit: FDQ92_07720; pyruvate ferredoxin oxidoreductase delta subunit: FDQ92_07710; pyruvate ferredoxin oxidoreductase gamma subunit: FDQ92_07705.
  Enzyme N6-(dihydrolipoyl)lysine => Enzyme N6-(lipoyl)lysine. Enzyme N6-(dihydrolipoyl)lysine + NAD+ <=> Enzyme N6-(lipoyl)lysine + NADH + H+ (R07618, EC 1.8.1.4). Catalysed by dihydrolipoyl dehydrogenase: lpdA (FDQ92_05610).
  Succinate <=> Succinyl-CoA. ATP + Succinate + CoA <=> ADP + Orthophosphate + Succinyl-CoA (R00405, EC 6.2.1.5). Catalysed by succinyl-CoA synthetase alpha subunit: sucD (FDQ92_10225); succinyl-CoA synthetase beta subunit: sucC (FDQ92_10220).
